Organism: Aeromonas simiae. Proteins placed by automatic annotation (unreviewed entries).

Sub-pathway: thiamine phosphate from 4-amino-2-methyl-5-diphosphomethylpyrimidine and 4-methyl-5-(2-phosphoethyl)-thiazole
Step 1 of 1: thiamine phosphate synthase (EC 2.5.1.3). Genes: thiE (FE240_00770, A0A5J6WQM0)
  4-methyl-5-(2-phosphooxyethyl)-thiazole + 4-amino-2-methyl-5-(diphosphooxymethyl)pyrimidine + H(+) = thiamine phosphate + diphosphate [RHEA:22328]
  2-(2-carboxy-4-methylthiazol-5-yl)ethyl phosphate + 4-amino-2-methyl-5-(diphosphooxymethyl)pyrimidine + 2 H(+) = thiamine phosphate + CO2 + diphosphate [RHEA:47848]
  2-[(2R,5Z)-2-carboxy-4-methylthiazol-5(2H)-ylidene]ethyl phosphate + 4-amino-2-methyl-5-(diphosphooxymethyl)pyrimidine + 2 H(+) = thiamine phosphate + CO2 + diphosphate [RHEA:47844]

Sub-pathway: thiamine diphosphate from thiamine phosphate
Step 1 of 1: thiamine-phosphate kinase (EC 2.7.4.16). Genes: thiL (FE240_04210, A0A5J6WVS3)
  thiamine phosphate + ATP = thiamine diphosphate + ADP [RHEA:15913]

Not placed at a step:
Member: tRNA uracil 4-sulfurtransferase (EC 2.8.1.4). Genes: thiI (FE240_10910, A0A5J6WYH9)
  [ThiI sulfur-carrier protein]-S-sulfanyl-L-cysteine + a uridine in tRNA + 2 reduced [2Fe-2S]-[ferredoxin] + ATP + H(+) = [ThiI sulfur-carrier protein]-L-cysteine + a 4-thiouridine in tRNA + 2 oxidized [2Fe-2S]-[ferredoxin] + AMP + diphosphate [RHEA:24176]
  [ThiS sulfur-carrier protein]-C-terminal Gly-Gly-AMP + S-sulfanyl-L-cysteinyl-[cysteine desulfurase] + AH2 = [ThiS sulfur-carrier protein]-C-terminal-Gly-aminoethanethioate + L-cysteinyl-[cysteine desulfurase] + A + AMP + 2 H(+) [RHEA:43340]
Member: phosphomethylpyrimidine synthase (EC 4.1.99.17). Genes: thiC (FE240_00765, A0A5J6WVM8)
  5-amino-1-(5-phospho-beta-D-ribosyl)imidazole + S-adenosyl-L-methionine = 4-amino-2-methyl-5-(phosphooxymethyl)pyrimidine + CO + 5'-deoxyadenosine + formate + L-methionine + 3 H(+) [RHEA:24840]
Member: thiazole synthase (EC 2.8.1.10). Genes: thiG (FE240_00785, A0A5J6WQM6)
  [ThiS sulfur-carrier protein]-C-terminal-Gly-aminoethanethioate + 2-iminoacetate + 1-deoxy-D-xylulose 5-phosphate = [ThiS sulfur-carrier protein]-C-terminal Gly-Gly + 2-[(2R,5Z)-2-carboxy-4-methylthiazol-5(2H)-ylidene]ethyl phosphate + 2 H2O + H(+) [RHEA:26297]

Pathway: thiamine diphosphate biosynthesis (cofactor biosynthesis) in Aeromonas simiae.
